2-deoxy-D-ribose 1-phosphate degradation in Desulfatibacillum alkenivorans DSM 16219

Class: Carbohydrate degradation. Proteins placed by automatic annotation (unreviewed entries).

Sub-pathway: D-glyceraldehyde 3-phosphate and acetaldehyde from 2-deoxy-alpha-D-ribose 1-phosphate
Step 2 of 2: deoxyribose-phosphate aldolase (EC 4.1.2.4). Genes: rbsK (SAMN02745216_01571, A0A1M6IZ70)
  2-deoxy-D-ribose 5-phosphate = D-glyceraldehyde 3-phosphate + acetaldehyde [RHEA:12821]
